Pathway: Folate biosynthesis - Lysinibacillus canaveralius 3P01SB
KEGG pathway lcan00790
Organism: Lysinibacillus canaveralius 3P01SB
Genes are placed on KEGG's reference pathway by orthology. The organism may not use every step.
Only part of this genome's gene assignments is listed here.
Class: Metabolism > Metabolism of cofactors and vitamins

## Reactions
  7-Carboxy-7-carbaguanine => 7-Cyano-7-carbaguanine. 2 ATP + Ammonia + 7-Carboxy-7-carbaguanine <=> 2 AMP + 2 Diphosphate + 7-Cyano-7-carbaguanine (R09978, EC 6.3.4.20). Catalysed by 7-cyano-7-deazaguanine synthase: queC (AA0Y26_08395).
  Chorismate => 4-Amino-4-deoxychorismate. Chorismate + 2 L-Glutamine + H2O <=> 4-Amino-4-deoxychorismate + 2 L-Glutamate + Ammonia (R12939, EC 2.6.1.123). Catalysed by 4-amino-4-deoxychorismate synthase (2-amino-4-deoxychorismate-forming) component II: pabA (AA0Y26_22885).
